KDO(2)-lipid A biosynthesis in Desulfosarcina ovata subsp. ovata

Class: Glycolipid biosynthesis. Proteins placed by automatic annotation (unreviewed entries).

Other members. Genes: acpP (DSCOOX_41200, A0A5K8AGF8)
